Pathway: ATP-dependent chromatin remodeling - Cucurbita maxima (winter squash)
KEGG pathway cmax03082
Organism: Cucurbita maxima (winter squash) (Eukaryotes > Plants > Eudicots > Cucumber family)
Derived from the reference map by orthology, which does not show that the pathway is active here.
Class: Genetic Information Processing > Chromosome

Genes:
* 111494217: ISWI chromatin-remodeling complex ATPase CHR11 [K11654; EC 5.6.2.-]
* 111490783: DNA polymerase epsilon subunit 3 [K02326; EC 2.7.7.7]
* 111485173: WD-40 repeat-containing protein MSI4 [K10752]
* 111486240: WD-40 repeat-containing protein MSI2-like [K10752]
* 111473820: WD-40 repeat-containing protein MSI1 [K10752]
* 111466808: WD-40 repeat-containing protein MSI4 [K10752]
* 111468476: WD-40 repeat-containing protein MSI2-like [K10752]
* 111479717: WD-40 repeat-containing protein MSI1-like [K10752]
* 111480376: CHD3-type chromatin-remodeling factor PICKLE [K11643; EC 5.6.2.-]
* 111493379: helicase protein MOM1 isoform X1 [K11643; EC 5.6.2.-]
* 111491376: histone deacetylase 9 isoform X1 [K06067; EC 3.5.1.98]
* 111483852: histone deacetylase 9-like isoform X1 [K06067; EC 3.5.1.98]
* 111499812: histone deacetylase 6-like [K06067; EC 3.5.1.98]
* 111483689: histone deacetylase 19-like [K06067; EC 3.5.1.98]
* 111485826: histone deacetylase 6-like [K06067; EC 3.5.1.98]
* 111469797: histone deacetylase 19-like isoform X1 [K06067; EC 3.5.1.98]
* 111473264: ATP-dependent helicase BRM [K11647; EC 5.6.2.-]
* 111480130: ATP-dependent helicase BRM-like [K11647; EC 5.6.2.-]
* 111470697: chromatin structure-remodeling complex protein BSH [K11648]
* 111471039: SWI/SNF complex subunit SWI3D isoform X1 [K11649]
* 111485686: SWI/SNF complex subunit SWI3A [K11649]
* 111469426: SWI/SNF complex subunit SWI3D-like [K11649]
* 111474552: SWI/SNF complex subunit SWI3B [K11649]
* 111477016: SWI/SNF complex subunit SWI3C-like isoform X1 [K11649]
* 111480241: SWI/SNF complex subunit SWI3C-like [K11649]
* 111481483: SWI/SNF complex component SNF12 homolog [K11650]
* 111486650: SWI/SNF complex component SNF12 homolog [K11650]
* 111466000: SWI/SNF complex component SNF12 homolog [K11650]
* 111485370: actin-related protein 4 [K11340]
* 111475664: uncharacterized protein LOC111475664 [K22184]
* 111486422: bromodomain-containing protein DDB_G0270170-like [K22184]
* 111480522: uncharacterized protein LOC111480522 [K22184]
* 111468125: uncharacterized protein LOC111468125 isoform X1 [K22184]
* 111481077: bromodomain-containing protein 9 isoform X1 [K22184]
* 111467146: DNA helicase INO80 isoform X1 [K11665; EC 5.6.2.-]
* 111465726: INO80 complex subunit C isoform X1 [K11667]
* 111484415: uncharacterized protein LOC111484415 [K11671]
* 111499854: uncharacterized protein LOC111499854 [K11671]
* 111472567: ubiquitin carboxyl-terminal hydrolase 2 [K05610; EC 3.4.19.12]
* 111482290: ruvB-like protein 1 [K04499; EC 5.6.2.4]
* 111468561: ruvB-like protein 1 isoform X1 [K04499; EC 5.6.2.4]
* 111497147: ruvB-like 2 [K11338; EC 5.6.2.3]
* 111477816: ruvB-like 2 [K11338; EC 5.6.2.3]
* 111490786: actin-related protein 5-like isoform X1 [K11672]
* 111471675: actin-related protein 5-like isoform X1 [K11672]
* 111474027: actin-related protein 9 [K11673]
* 111470025: protein PHOTOPERIOD-INDEPENDENT EARLY FLOWERING 1 [K11661; EC 5.6.2.-]
* 111497814: SWR1-complex protein 4-like [K11324]
* 111488242: SWR1-complex protein 4-like isoform X1 [K11324]
* 111478805: transcription initiation factor TFIID subunit 14b-like isoform X1 [K11341]
* 111469126: SWR1 complex subunit 2 [K11664]
* 111476948: histone H2A.6-like [K11251]
* 111492662: histone H2A-like [K11251]
* 111484538: histone H2A [K11251]
* 111469444: histone H2A [K11251]
* 111483322: histone H2A.6 [K11251]
* 111470214: probable histone H2AXb [K11251]
* 111488262: histone H2AX [K11251]
* 111467937: probable histone H2AXb [K11251]
* 111497594: probable histone H2A variant 3 [K11251]
* 111497905: histone H2AX-like [K11251]
* 111488055: probable histone H2A variant 3 [K11251]
* 111493546: histone H2A.1-like [K11251]
* 111499596: histone H2A-like [K11251]
* 111471249: histone H2A-beta, sperm-like [K11251]
* 111480720: histone H2A.6-like [K11251]
* 111491533: histone H2A variant 1 [K11251]
* 111466999: histone H2A variant 1 [K11251]
* 111493625: actin-related protein 6 [K11662]
* 111484534: SWR1 complex subunit 6 [K11663]
* 111478710: transcription-associated protein 1-like [K08874]
* 111497317: transformation/transcription domain-associated protein-like [K08874]
* 111497133: protein MRG1-like [K11339]
* 111477251: protein MRG1-like isoform X1 [K11339]
* 111478141: protein MRG1-like [K11339]
* 111468579: enhancer of polycomb homolog 2-like [K11322]
* 111497707: chromatin modification-related protein MEAF6-like isoform X1 [K11344]
